Organism: Solanum lycopersicum
Source: MapMan bin assignment (PLAZA 5.0)

Genes assigned to this bin (9):
Solyc07g009080.4, Solyc07g009265.1, Solyc01g011495.1, Solyc01g011435.1, Solyc07g009050.3, Solyc07g009020.2, Solyc07g009100.3, LOC101265838, LOC101244389

MapMan bin: External stimuli response > pathogen > defense mechanisms > defensin activities > defensin (PDF1)
Identifier: 26.9.3.2.1
Parent bin: External stimuli response > pathogen > defense mechanisms > defensin activities
